Protein homeostasis > ubiquitin-proteasome system > ubiquitin-fold protein conjugation > ubiquitin conjugation (ubiquitylation) > ubiquitin-fold protein (UBQ)
Marchantia polymorpha, MapMan bin assignment (PLAZA 5.0)

Identifier: 19.2.2.1.1
Parent bin: Protein homeostasis > ubiquitin-proteasome system > ubiquitin-fold protein conjugation > ubiquitin conjugation (ubiquitylation)

Genes assigned to this bin (5):
- Mapoly0080s0025
- Mapoly0034s0121
- Mapoly0094s0010
- Mapoly0080s0026
- Mapoly0024s0072
